Organism: Acidiphilium rubrum. Proteins placed by automatic annotation (unreviewed entries).

Sub-pathway: formate from formaldehyde (glutathione route)
Step 1 of 3: S-(hydroxymethyl)glutathione synthase (EC 4.4.1.22). Genes: gfa (SAMN05421828_1133, A0A8G2CLB6)
  S-(hydroxymethyl)glutathione = glutathione + formaldehyde [RHEA:22488]

Pathway: formaldehyde degradation (one-carbon metabolism) in Acidiphilium rubrum.
